Organism: Thermoanaerobacterium saccharolyticum JW/SL-YS485. Proteins placed by automatic annotation (unreviewed entries).

Sub-pathway: D-fructose 6-phosphate from N-acetylneuraminate
Step 3 of 5: N-acylglucosamine-6-phosphate 2-epimerase (EC 5.1.3.9). Genes: nanE (Tsac_2299, I3VXQ8)
  an N-acyl-D-glucosamine 6-phosphate = an N-acyl-D-mannosamine 6-phosphate [RHEA:23932]
Step 5 of 5: glucosamine-6-phosphate deaminase (EC 3.5.99.6). Genes: nagB (Tsac_1631, I3VVU2)
  alpha-D-glucosamine 6-phosphate + H2O = beta-D-fructose 6-phosphate + NH4(+) [RHEA:12172]

Pathway: N-acetylneuraminate degradation (amino-sugar metabolism) in Thermoanaerobacterium saccharolyticum JW/SL-YS485.
